MapMan bin: Cellular respiration > pyruvate oxidation > mitochondrial pyruvate dehydrogenase complex > component E1 heterodimer > subunit beta
Species: Miscanthus sinensis
Database: MapMan bin assignment (PLAZA 5.0)
Identifier: 2.2.1.1.2
Parent bin: Cellular respiration > pyruvate oxidation > mitochondrial pyruvate dehydrogenase complex > component E1 heterodimer

Genes assigned to this bin (4):
- Misin03G221000
- Misin13G167500
- Misin07G264600
- Misin04G242700
